One subsystem of AGORA2 Paenibacillus tuaregi DSM 102801, a genome-scale metabolic model of Paenibacillus tuaregi DSM 102801, version 2.01: 12 reactions and 11 genes.
Reactions are grouped by the subsystem they have in other AGORA2 strains.

reaction | equation | compartment | EC | gene rule | PMID
3,4-Dihydroxy-2-butanone-4-phosphate synthase | D-ribulose 5-phosphate(2-) -> 3,4-dihydroxy-2-butanone 4-phosphate + Formate + H+ | cytoplasm | 4.1.99.12 | BN6628_RS10165 | -
riboflavin synthase | 4-(1-D-Ribitylamino)-5-aminouracil + 3,4-dihydroxy-2-butanone 4-phosphate -> 6,7-Dimethyl-8-(1-D-ribityl)lumazine + 2 H2O + phosphate | cytoplasm | 2.5.1.9 | BN6628_RS10170 | -
riboflavin synthase | 2 6,7-Dimethyl-8-(1-D-ribityl)lumazine -> 4-(1-D-Ribitylamino)-5-aminouracil + Riboflavin | cytoplasm | 2.5.1.9 | BN6628_RS10160 | -
Riboflavin Kinase | ATP + Riboflavin -> ADP + FMN + H+ | cytoplasm | 2.7.1.26 | BN6628_RS16345 | -
FMN Adenylyltransferase | ATP + FMN + H+ -> FAD + Diphosphate | cytoplasm | 2.7.7.2 | BN6628_RS16345 | -
FMN reductase | FMN + H+ + NADH -> Reduced FMN + NAD+ | cytoplasm | 1.5.1.29 | BN6628_RS02500 | -
FMN reductase | FMN + H+ + NADPH -> Reduced FMN + NADP+ | cytoplasm | 1.5.1.29 | BN6628_RS02680 | -
GTP cyclohydrolase II | GTP + 3 H2O -> 2,5-Diamino-6-hydroxy-4-(5-phosphoribosylamino)-pyrimidine + Formate + 2 H+ + Diphosphate | cytoplasm | 3.5.4.25 | BN6628_RS10165 | -
diaminohydroxyphosphoribosylaminopyrimidine deaminase | 2,5-Diamino-6-hydroxy-4-(5-phosphoribosylamino)-pyrimidine + H2O + H+ -> 5-Amino-6-(5-phosphoribosylamino)uracil + Ammonium | cytoplasm | 3.5.4.26 | BN6628_RS10155 | -
5-amino-6-(5-phosphoribosylamino)uracil reductase | 5-Amino-6-(5-phosphoribosylamino)uracil + H+ + NADPH -> 5-Amino-6-(5-phosphoribitylamino)uracil + NADP+ | cytoplasm | 1.1.1.193 | BN6628_RS10155 | -
GTP diphosphokinase | ATP + GTP -> AMP + Guanosine 3-diphosphate 5-triphosphate + H+ | cytoplasm | 2.7.6.5 | BN6628_RS06850 or BN6628_RS13795 or BN6628_RS17560 | -
5-Nucleotidase (dTMP) | H2O + NMN -> phosphate + N-Ribosylnicotinamide | cytoplasm | 3.1.3.35, 3.1.3.5, 3.1.3.89 | BN6628_RS03965 | -

Subsystem: Vitamin B2 metabolism